# A0A0H2UHK9
Organism: Rattus norvegicus (translated from human by orthology)
Evidence: text mining, prediction, high-throughput screens or automatic expansion of pathway diagrams; not curated as such by hand
Identifier: A0A0H2UHK9

Text-mined or predicted regulation:
Transcription factors without a cited paper, each regulates transcription of A0A0H2UHK9: A0A8I5ZMQ8, E2f4, Egr1, Esr1, Fos, Foxa1 [PAZAR, DoRothEA confidence D]; Ebf1 [ENCODE-proximal]; Tfap2c [ARACNe-GTEx, PAZAR, DoRothEA confidence D]